L-alanine degradation via dehydrogenase pathway in Neobacillus notoginsengisoli

Class: Amino-acid degradation. Proteins placed by automatic annotation (unreviewed entries).

Sub-pathway: NH(3) and pyruvate from L-alanine
Step 1 of 1: alanine dehydrogenase (EC 1.4.1.1). Genes: ald (D1B31_19940, A0A417YLA8), ald (D1B31_11155, A0A417YU78)
  L-alanine + NAD(+) + H2O = pyruvate + NH4(+) + NADH + H(+) [RHEA:18405]
